Organism: Zoogloea oleivorans. Proteins placed by automatic annotation (unreviewed entries).

Member: D-alanine--D-alanine ligase (EC 6.3.2.4). Genes: ddl (ETQ85_18060, A0A6C2CKJ6)
  2 D-alanine + ATP = D-alanyl-D-alanine + ADP + phosphate + H(+) [RHEA:11224]
Member: UDP-N-acetylmuramate dehydrogenase (EC 1.3.1.98). Genes: murB (ETQ85_14680, A0A6C2CMH2)
  UDP-N-acetyl-alpha-D-muramate + NADP(+) = UDP-N-acetyl-3-O-(1-carboxyvinyl)-alpha-D-glucosamine + NADPH + H(+) [RHEA:12248]
Member: glutamate racemase (EC 5.1.1.3). Genes: murI (ETQ85_04660, A0A6C2D5U2)
  L-glutamate = D-glutamate [RHEA:12813]
Member: UDP-N-acetylmuramoyl-L-alanine--D-glutamate ligase (EC 6.3.2.9). Genes: murD (ETQ85_18080, A0A6C2CKW7)
  UDP-N-acetyl-alpha-D-muramoyl-L-alanine + D-glutamate + ATP = UDP-N-acetyl-alpha-D-muramoyl-L-alanyl-D-glutamate + ADP + phosphate + H(+) [RHEA:16429]
Member: UDP-N-acetylglucosamine 1-carboxyvinyltransferase (EC 2.5.1.7). Genes: murA (ETQ85_17545, A0A6C2CMY0)
  phosphoenolpyruvate + UDP-N-acetyl-alpha-D-glucosamine = UDP-N-acetyl-3-O-(1-carboxyvinyl)-alpha-D-glucosamine + phosphate [RHEA:18681]
Member: UDP-N-acetylmuramate--L-alanine ligase (EC 6.3.2.8). Genes: murC (ETQ85_18065, A0A6C2CNA3)
  UDP-N-acetyl-alpha-D-muramate + L-alanine + ATP = UDP-N-acetyl-alpha-D-muramoyl-L-alanine + ADP + phosphate + H(+) [RHEA:23372]
Member: UDP-N-acetylmuramoyl-L-alanyl-D-glutamate--2,6-diaminopimelate ligase (EC 6.3.2.13). Genes: murE (ETQ85_18095, A0A6C2CMT4)
  UDP-N-acetyl-alpha-D-muramoyl-L-alanyl-D-glutamate + meso-2,6-diaminopimelate + ATP = UDP-N-acetyl-alpha-D-muramoyl-L-alanyl-gamma-D-glutamyl-meso-2,6-diaminopimelate + ADP + phosphate + H(+) [RHEA:23676]
Member: peptidoglycan glycosyltransferase (EC 2.4.99.28). Genes: ETQ85_19745 (A0A6C2CJI0), ftsW (ETQ85_18075, A0A6C2CKI7), pbpC (ETQ85_11115, A0A6C2CYE9), ETQ85_11640 (A0A6C2CYF9), rodA (ETQ85_05060, A0A6C2D2U9)
  [GlcNAc-(1->4)-Mur2Ac(oyl-L-Ala-gamma-D-Glu-L-Lys-D-Ala-D-Ala)](n)-di-trans,octa-cis-undecaprenyl diphosphate + beta-D-GlcNAc-(1->4)-Mur2Ac(oyl-L-Ala-gamma-D-Glu-L-Lys-D-Ala-D-Ala)-di-trans,octa-cis-undecaprenyl diphosphate = [GlcNAc-(1->4)-Mur2Ac(oyl-L-Ala-gamma-D-Glu-L-Lys-D-Ala-D-Ala)](n+1)-di-trans,octa-cis-undecaprenyl diphosphate + di-trans,octa-cis-undecaprenyl diphosphate + H(+) [RHEA:23708]
Member: UDP-N-acetylmuramoyl-tripeptide--D-alanyl-D-alanine ligase (EC 6.3.2.10). Genes: murF (ETQ85_18090, A0A6C2CK17)
  D-alanyl-D-alanine + UDP-N-acetyl-alpha-D-muramoyl-L-alanyl-gamma-D-glutamyl-meso-2,6-diaminopimelate + ATP = UDP-N-acetyl-alpha-D-muramoyl-L-alanyl-gamma-D-glutamyl-meso-2,6-diaminopimeloyl-D-alanyl-D-alanine + ADP + phosphate + H(+) [RHEA:28374]
Member: phospho-N-acetylmuramoyl-pentapeptide-transferase (EC 2.7.8.13). Genes: mraY (ETQ85_18085, A0A6C2CMH3)
  UDP-N-acetyl-alpha-D-muramoyl-L-alanyl-gamma-D-glutamyl-meso-2,6-diaminopimeloyl-D-alanyl-D-alanine + di-trans,octa-cis-undecaprenyl phosphate = di-trans,octa-cis-undecaprenyl diphospho-N-acetyl-alpha-D-muramoyl-L-alanyl-D-glutamyl-meso-2,6-diaminopimeloyl-D-alanyl-D-alanine + UMP [RHEA:28386]
Member: undecaprenyldiphospho-muramoylpentapeptide beta-N-acetylglucosaminyltransferase (EC 2.4.1.227). Genes: murG (ETQ85_18070, A0A6C2CLU1)
  di-trans,octa-cis-undecaprenyl diphospho-N-acetyl-alpha-D-muramoyl-L-alanyl-D-glutamyl-meso-2,6-diaminopimeloyl-D-alanyl-D-alanine + UDP-N-acetyl-alpha-D-glucosamine = di-trans,octa-cis-undecaprenyl diphospho-[N-acetyl-alpha-D-glucosaminyl-(1->4)]-N-acetyl-alpha-D-muramoyl-L-alanyl-D-glutamyl-meso-2,6-diaminopimeloyl-D-alanyl-D-alanine + UDP + H(+) [RHEA:31227]
Other members. Genes: ftsI (ETQ85_18100, A0A6C2CKS3), murJ (ETQ85_09825, A0A6C2CZG3), ETQ85_08565 (A0A6C2D0V9), ETQ85_08190 (A0A6C2D351), mrdA (ETQ85_05065, A0A6C2D458), ETQ85_05390 (A0A6C2D4N8)

Pathway: peptidoglycan biosynthesis (cell wall biogenesis) in Zoogloea oleivorans.
